Aminoacyl-tRNA synthetases in Christensenella minuta DSM 22607

Genome GCF_003628755.1 (Clostridia); 21 of 26 orthologous groups present.

- AlaS, Alanyl-tRNA synthetase (COG0013; EC 6.1.1.7): B1H56_RS05580 (WP_082771129.1, 596 aa)
  tRNA(Ala) + L-alanine + ATP = L-alanyl-tRNA(Ala) + AMP + diphosphate
- ArgS, Arginyl-tRNA synthetase (COG0018; EC 6.1.1.19): B1H56_RS10480 (WP_066519445.1, 563 aa)
  tRNA(Arg) + L-arginine + ATP = L-arginyl-tRNA(Arg) + AMP + diphosphate
- AspS, Aspartyl-tRNA synthetase (COG0173; EC 6.1.1.12): B1H56_RS04030 (WP_066518699.1, 594 aa)
  tRNA(Asp) + L-aspartate + ATP = L-aspartyl-tRNA(Asp) + AMP + diphosphate
- CysS, Cysteinyl-tRNA synthetase (COG0215; EC 6.1.1.16): B1H56_RS06140 (WP_066517777.1, 460 aa)
  tRNA(Cys) + L-cysteine + ATP = L-cysteinyl-tRNA(Cys) + AMP + diphosphate
- GatA, Asp-tRNAAsn/Glu-tRNAGln amidotransferase A subunit or related amidase (COG0154; EC 6.3.5.7): B1H56_RS04280 (WP_066519273.1, 484 aa)
  L-glutamyl-tRNA(Gln) + L-glutamine + ATP + H2O = L-glutaminyl-tRNA(Gln) + L-glutamate + ADP + phosphate + H(+)
- GatB, Asp-tRNAAsn/Glu-tRNAGln amidotransferase B subunit (COG0064): B1H56_RS04275 (WP_066518574.1, 475 aa)
- GatC, Asp-tRNAAsn/Glu-tRNAGln amidotransferase C subunit (COG0721): B1H56_RS04285 (WP_066518573.1, 102 aa)
- GRS1, Glycyl-tRNA synthetase (COG0423; EC 6.1.1.14): B1H56_RS07770 (WP_066521844.1, 460 aa)
  tRNA(Gly) + glycine + ATP = glycyl-tRNA(Gly) + AMP + diphosphate
- HisS, Histidyl-tRNA synthetase (COG0124; EC 6.1.1.21): B1H56_RS04035 (WP_066518698.1, 416 aa)
  tRNA(His) + L-histidine + ATP = L-histidyl-tRNA(His) + AMP + diphosphate + H(+)
- IleS, Isoleucyl-tRNA synthetase (COG0060; EC 6.1.1.5): B1H56_RS12495 (WP_066521068.1, 1036 aa)
  tRNA(Ile) + L-isoleucine + ATP = L-isoleucyl-tRNA(Ile) + AMP + diphosphate
- LeuS, Leucyl-tRNA synthetase (COG0495; EC 6.1.1.4): B1H56_RS12280 (WP_066520961.1, 803 aa)
  tRNA(Leu) + L-leucine + ATP = L-leucyl-tRNA(Leu) + AMP + diphosphate
- LysU, Lysyl-tRNA synthetase (class II) (COG1190; EC 6.1.1.6): B1H56_RS06070 (WP_066517804.1, 642 aa)
  tRNA(Lys) + L-lysine + ATP = L-lysyl-tRNA(Lys) + AMP + diphosphate
- MetG, Methionyl-tRNA synthetase (COG0143; EC 6.1.1.10): B1H56_RS05635 (WP_066519207.1, 643 aa)
  tRNA(Met) + L-methionine + ATP = L-methionyl-tRNA(Met) + AMP + diphosphate
- PheS, Phenylalanyl-tRNA synthetase alpha subunit (COG0016; EC 6.1.1.20): B1H56_RS07655 (WP_066521899.1, 338 aa)
  tRNA(Phe) + L-phenylalanine + ATP = L-phenylalanyl-tRNA(Phe) + AMP + diphosphate + H(+)
- PheT, Phenylalanyl-tRNA synthetase beta subunit (COG0072; EC 6.1.1.20): B1H56_RS07650 (WP_066521900.1, 790 aa)
  tRNA(Phe) + L-phenylalanine + ATP = L-phenylalanyl-tRNA(Phe) + AMP + diphosphate + H(+)
- ProS, Prolyl-tRNA synthetase (COG0442; EC 6.1.1.15): B1H56_RS06625 (WP_066523381.1, 480 aa)
  tRNA(Pro) + L-proline + ATP = L-prolyl-tRNA(Pro) + AMP + diphosphate
- SerS, Seryl-tRNA synthetase (COG0172; EC 6.1.1.11): B1H56_RS10475 (WP_066519442.1, 424 aa)
  (1) tRNA(Ser) + L-serine + ATP = L-seryl-tRNA(Ser) + AMP + diphosphate + H(+). (2) tRNA(Sec) + L-serine + ATP = L-seryl-tRNA(Sec) + AMP + diphosphate + H(+)
- TrpS, Tryptophanyl-tRNA synthetase (COG0180; EC 6.1.1.2): B1H56_RS08020 (WP_066521721.1, 333 aa)
  tRNA(Trp) + L-tryptophan + ATP = L-tryptophyl-tRNA(Trp) + AMP + diphosphate + H(+)
- TyrS, Tyrosyl-tRNA synthetase (COG0162; EC 6.1.1.1): B1H56_RS00340 (WP_066523290.1, 410 aa)
  tRNA(Tyr) + L-tyrosine + ATP = L-tyrosyl-tRNA(Tyr) + AMP + diphosphate + H(+)
- ThrS, Threonyl-tRNA synthetase (COG0441; EC 6.1.1.3): B1H56_RS07680 (WP_066521885.1, 645 aa)
  tRNA(Thr) + L-threonine + ATP = L-threonyl-tRNA(Thr) + AMP + diphosphate + H(+)
- ValS, Valyl-tRNA synthetase (COG0525; EC 6.1.1.9): B1H56_RS05160 (WP_066518213.1, 878 aa)
  tRNA(Val) + L-valine + ATP = L-valyl-tRNA(Val) + AMP + diphosphate
Not found in this genome: AsnS (COG0017), GlyS (COG0751), GlyQ (COG0752), LysS (COG1384), SepRS (COG2024)
